Protoheme biosynthesis in Fusarium graminearum PH-1

Class: Porphyrin-containing compound metabolism. Proteins placed by automatic annotation (unreviewed entries).

Sub-pathway: protoheme from protoporphyrin-IX
Step 1 of 1: protoporphyrin ferrochelatase (EC 4.98.1.1). Genes: FGRAMPH1_01T17603 (I1RMW4)
  heme b + 2 H(+) = protoporphyrin IX + Fe(2+) [RHEA:22584]
